Protein modification > acetylation > N-terminal acetylase (NatD)
Triticum dicoccoides, MapMan bin assignment (PLAZA 5.0)

Identifier: 18.2.4
Parent bin: Protein modification > acetylation

Genes assigned to this bin (2):
- TRIDC6BG056990
- LOC119318025 (N-alpha-acetyltransferase 40-like)
